Pathway: Folate biosynthesis - Mycobacterium avium 104
KEGG pathway mav00790
Organism: Mycobacterium avium 104 (Prokaryotes > Bacteria > Actinomycetota > Mycobacterium)
Genes are placed on KEGG's reference pathway by orthology. The organism may not use every step.
Class: Metabolism > Metabolism of cofactors and vitamins

[Tetrahydrofolate biosynthesis, GTP => THF (module M00126, partly present)]
1) GTP => Formamidopyrimidine nucleoside triphosphate. GTP + H2O <=> Formamidopyrimidine nucleoside triphosphate (R00428, EC 3.5.4.16). Catalysed by GTP cyclohydrolase IA: folE (MAV_0543).
2) Formamidopyrimidine nucleoside triphosphate => 2,5-Diaminopyrimidine nucleoside triphosphate. Formamidopyrimidine nucleoside triphosphate + H2O <=> 2,5-Diaminopyrimidine nucleoside triphosphate + Formate (R05046, EC 3.5.4.16). Catalysed by GTP cyclohydrolase IA: folE.
3) 2,5-Diaminopyrimidine nucleoside triphosphate <=> 2,5-Diamino-6-(5'-triphosphoryl-3',4'-trihydroxy-2'-oxopentyl)-amino-4-oxopyrimidine (R05048, EC 3.5.4.16). Catalysed by GTP cyclohydrolase IA: folE.
4) 2,5-Diamino-6-(5'-triphosphoryl-3',4'-trihydroxy-2'-oxopentyl)-amino-4-oxopyrimidine => 7,8-Dihydroneopterin 3'-triphosphate. 7,8-Dihydroneopterin 3'-triphosphate + H2O <=> 2,5-Diamino-6-(5'-triphosphoryl-3',4'-trihydroxy-2'-oxopentyl)-amino-4-oxopyrimidine (R04639, EC 3.5.4.16). Catalysed by GTP cyclohydrolase IA: folE.
5) 7,8-Dihydroneopterin 3'-triphosphate => Dihydroneopterin phosphate. Reaction R04638. No gene is listed for this step.
6) Dihydroneopterin phosphate => 7,8-Dihydroneopterin. Reaction R04621. No gene is listed for this step.
7) 7,8-Dihydroneopterin => 6-(Hydroxymethyl)-7,8-dihydropterin. 7,8-Dihydroneopterin <=> Glycolaldehyde + 6-(Hydroxymethyl)-7,8-dihydropterin (R03504, EC 4.1.2.25). Catalysed by 7,8-dihydroneopterin aldolase/epimerase/oxygenase: folB (MAV_0545).
8) 6-(Hydroxymethyl)-7,8-dihydropterin => 6-Hydroxymethyl-7,8-dihydropterin diphosphate. ATP + 6-(Hydroxymethyl)-7,8-dihydropterin <=> AMP + 6-Hydroxymethyl-7,8-dihydropterin diphosphate (R03503, EC 2.7.6.3). Catalysed by 2-amino-4-hydroxy-6-hydroxymethyldihydropteridine diphosphokinase: folK (MAV_0546).
9) From the product of step 7: 6-(Hydroxymethyl)-7,8-dihydropterin => Dihydropteroate. 6-(Hydroxymethyl)-7,8-dihydropterin + 4-Aminobenzoate <=> Dihydropteroate + H2O (R03066, EC 2.5.1.15). Catalysed by dihydropteroate synthase: folP (MAV_0544), folP (MAV_1352).
10) From the product of step 8: 6-Hydroxymethyl-7,8-dihydropterin diphosphate => Dihydropteroate. 6-Hydroxymethyl-7,8-dihydropterin diphosphate + 4-Aminobenzoate <=> Diphosphate + Dihydropteroate (R03067, EC 2.5.1.15). Catalysed by dihydropteroate synthase: folP.
11) Dihydropteroate => Dihydrofolate. ATP + Dihydropteroate + L-Glutamate <=> ADP + Orthophosphate + Dihydrofolate (R02237, EC 6.3.2.12, 6.3.2.17). Catalysed by dihydrofolate synthase / folylpolyglutamate synthase: MAV_1725.
12) Dihydrofolate <=> Tetrahydrofolate. Tetrahydrofolate + NAD+ <=> Dihydrofolate + NADH + H+ (R00936, EC 1.5.1.3). Catalysed by dihydrofolate reductase: folA (MAV_3651). Alternatively: Tetrahydrofolate + NADP+ <=> Dihydrofolate + NADPH + H+ (R00939, EC 1.5.1.3). Catalysed by dihydrofolate reductase: folA.

[Further reactions]
  GTP => 2,5-Diamino-6-(5-phospho-D-ribosylamino)pyrimidin-4(3H)-one. GTP + 4 H2O <=> Formate + 2,5-Diamino-6-(5-phospho-D-ribosylamino)pyrimidin-4(3H)-one + 2 Orthophosphate (R00425, EC 3.5.4.25). Catalysed by 3,4-dihydroxy 2-butanone 4-phosphate synthase / GTP cyclohydrolase II: MAV_3365.
  (8S)-3',8-Cyclo-7,8-dihydroguanosine 5'-triphosphate => Precursor Z. (8S)-3',8-Cyclo-7,8-dihydroguanosine 5'-triphosphate + H2O <=> Precursor Z + Diphosphate (R11372, EC 4.6.1.17). Catalysed by cyclic pyranopterin monophosphate synthase: moaC (MAV_0993).
  Precursor Z => Molybdopterin. Precursor Z + 2 Thiocarboxy-[sulfur-carrier protein] <=> Molybdopterin + 2 Sulfur-carrier protein (R09395, EC 2.8.1.12). Catalysed by molybdopterin synthase catalytic subunit: moaE (MAV_0995).
  Adenylated molybdopterin => Molybdoenzyme molybdenum cofactor. Adenylated molybdopterin + Molybdate <=> Molybdoenzyme molybdenum cofactor + AMP + H2O (R09735, EC 2.10.1.1). Catalysed by molybdopterin molybdotransferase: MAV_1103, MAV_4711.
  7,8-Dihydroneopterin => 7,8-Dihydroxanthopterin. 7,8-Dihydroneopterin + Oxygen <=> 7,8-Dihydroxanthopterin + Formate + Glycolaldehyde (R11037, EC 1.13.11.81). Catalysed by 7,8-dihydroneopterin aldolase/epimerase/oxygenase: folB.
  7,8-Dihydroneopterin <=> 7,8-Dihydromonapterin (R11073, EC 5.1.99.8). Catalysed by 7,8-dihydroneopterin aldolase/epimerase/oxygenase: folB.
  Dihydrofolate <=> Folate. Dihydrofolate + NAD+ <=> Folate + NADH + H+ (R02235, EC 1.5.1.3). Catalysed by dihydrofolate reductase: folA.
  Folate => Tetrahydrofolate. Tetrahydrofolate + 2 NAD+ <=> Folate + 2 NADH + 2 H+ (R00937, EC 1.5.1.3). Catalysed by dihydrofolate reductase: folA.
  Tetrahydrofolate <=> THF-L-glutamate. ATP + Tetrahydrofolate + L-Glutamate <=> ADP + Orthophosphate + THF-L-glutamate (R00942, EC 6.3.2.17). Catalysed by dihydrofolate synthase / folylpolyglutamate synthase: MAV_1725.
  Folate => Tetrahydrofolate. Tetrahydrofolate + 2 NADP+ <=> Folate + 2 NADPH + 2 H+ (R00940, EC 1.5.1.3). Catalysed by dihydrofolate reductase: folA.
  Dihydrofolate <=> Folate. Dihydrofolate + NADP+ <=> Folate + NADPH + H+ (R02236, EC 1.5.1.3). Catalysed by dihydrofolate reductase: folA.
  4a-Hydroxytetrahydrobiopterin => Dihydrobiopterin. 4a-Hydroxytetrahydrobiopterin <=> Dihydrobiopterin + H2O (R04734, EC 4.2.1.96). Catalysed by 4a-hydroxytetrahydrobiopterin dehydratase: MAV_1299.
  7,8-Dihydrobiopterin => Tetrahydrobiopterin. Tetrahydrobiopterin + NADP+ <=> 7,8-Dihydrobiopterin + NADPH + H+ (R11765, EC 1.5.1.3). Catalysed by dihydrofolate reductase: folA.
  Molybdoenzyme molybdenum cofactor => Guanylyl molybdenum cofactor. Molybdoenzyme molybdenum cofactor + GTP <=> Guanylyl molybdenum cofactor + Diphosphate (R11581, EC 2.7.7.77). Catalysed by molybdenum cofactor guanylyltransferase: MAV_1719.
  Chorismate => 4-Amino-4-deoxychorismate. Chorismate + L-Glutamine <=> 4-Amino-4-deoxychorismate + L-Glutamate (R01716, EC 2.6.1.85). Catalysed by para-aminobenzoate synthetase component II: MAV_0018; para-aminobenzoate synthetase component I: pabB (MAV_1127).
  4-Amino-4-deoxychorismate => 4-Aminobenzoate. 4-Amino-4-deoxychorismate <=> 4-Aminobenzoate + Pyruvate (R05553, EC 4.1.3.38). Catalysed by 4-amino-4-deoxychorismate lyase: MAV_0751.
  THF-polyglutamate <=> THF-polyglutamate. ATP + THF-polyglutamate(n) + L-Glutamate <=> ADP + Orthophosphate + THF-polyglutamate(n+1) (R04241, EC 6.3.2.17). Catalysed by dihydrofolate synthase / folylpolyglutamate synthase: MAV_1725.
